Organism: Arabidopsis thaliana
Source: PlantRegMap
Method: promoter motif matches that lie in conserved elements or pass the FunTFBS conservation filter

Targets with a functional binding site (FunTFBS) (22):
ABCG38, AT1G04990, AT1G12390, AT2G22050, AT2G27228, AT2G33490, AT2G48075, AT3G06410, AT4G03811, AT5G52390, AT5G53020, CLE44, KNATM, LBD2, LHW, LST8-2, MYB6, NIP3;1, SYTD, TKI1, TOPP9, ZFP4

Targets with a motif in a conserved element (160):
ABCG10, ACA1, ADC2, APS2, AT1G03050, AT1G05136, AT1G09460, AT1G11500, AT1G16960, AT1G18810, AT1G29520, AT1G31430, AT1G33607, AT1G41880, AT1G51355, AT1G61150, AT1G61350, AT1G66190, AT1G67690, AT1G76360, AT1G79170, AT1G80910, AT2G01275, AT2G16630, AT2G18150,
AT2G20870, AT2G22460, AT2G23920, AT2G31240, AT2G32790, AT2G33250, AT2G36210, AT2G36835, AT2G40400, AT2G42660, AT2G43230, AT2G44000, AT2G44120, AT2G45990, AT3G05100, AT3G09430, AT3G10080, AT3G17680, AT3G19530, AT3G22550, AT3G43550, AT3G44820, AT3G49725, AT3G52900, AT3G56760,
AT3G61800, AT4G01200, AT4G02620, AT4G02630, AT4G13600, AT4G14290, AT4G15140, AT4G20095, AT4G20970, AT4G22320, AT4G24200, AT4G24320, AT4G25885, AT4G26810, AT4G28140, AT4G31320, AT4G33040, AT5G03620, AT5G08770, AT5G08780, AT5G12300, AT5G15180, AT5G15910, AT5G24879, AT5G24880,
AT5G25320, AT5G27950, AT5G36130, AT5G46390, AT5G52220, AT5G55720, AT5G61620, AT5G66490, AT5G66520, AT5G67460, ATCG00320, ATCG00370, ATH1, ATI1, ATL4H, ATMG00285, atp1, BAM3, BAT1, BLH5, BLT, BRL1, CHX20, CLE16, CLE25,
CNGC19, CUC2, CYP707A2, D6PKL1, DAR7, DOGT1, ECHID, FRS7, FXG1, GAD2, GAMMA CA3, GH9B10, GLIP7, GLP5, GRF2, HAC1, HEXO3, HSFA8, IDL1, iqd15, KCS20, KICP-02, LOB, MEF3, MGH3,
MGT1, MIR319b, MIR852, MYB120, MYB40, MYB68, MYB92, MYC3, NDPK2, PARVUS, PDE338, PGR5-LIKE A, PHR1, PLAT2, POLGAMMA2, PRIN2, psbH, psbM, psbT, QRT3, RAX2, RBL12, RHF1A, rpl20, rpl22,
rps19, SCAB1, STM, SWEET4, Tic20-V, TRM15, TTG2, WRKY2, XID, YUC3

Regulon: AT5G60130 targets
Family: B3
Product: AP2/B3-like transcriptional factor family protein
